Fe-Mo cofactor biosynthesis in Thiorhodovibrio frisius

Class: Cofactor biosynthesis. Proteins placed by automatic annotation (unreviewed entries).

Other members. Genes: Thi970DRAFT_01679 (H8Z1M3), Thi970DRAFT_04114 (H8Z570), Thi970DRAFT_04241 (H8Z5L8)
